Phosphatidylcholine biosynthesis in Colletotrichum sublineola

Class: Phospholipid metabolism. Proteins placed by automatic annotation (unreviewed entries).

Member: phosphatidylethanolamine N-methyltransferase (EC 2.1.1.17). Genes: CSUB01_02030 (A0A066XS99)
  a 1,2-diacyl-sn-glycero-3-phosphoethanolamine + S-adenosyl-L-methionine = a 1,2-diacyl-sn-glycero-3-phospho-N-methylethanolamine + S-adenosyl-L-homocysteine + H(+) [RHEA:11164]
Member: phosphatidyl-N-methylethanolamine N-methyltransferase (EC 2.1.1.71). Genes: CSUB01_03796 (A0A066WUB3)
  a 1,2-diacyl-sn-glycero-3-phospho-N-methylethanolamine + S-adenosyl-L-methionine = a 1,2-diacyl-sn-glycero-3-phospho-N,N-dimethylethanolamine + S-adenosyl-L-homocysteine + H(+) [RHEA:32735]
  a 1,2-diacyl-sn-glycero-3-phospho-N,N-dimethylethanolamine + S-adenosyl-L-methionine = a 1,2-diacyl-sn-glycero-3-phosphocholine + S-adenosyl-L-homocysteine + H(+) [RHEA:32739]
